Pantothenate and CoA biosynthesis in Catonella massiliensis
Subsystem of 2799636.3 (emmamglass/ProbioticsAndWomensHealth), a genome-scale metabolic model of Catonella massiliensis. It holds 12 reactions and 10 genes.
The model file names no subsystems; reactions are grouped by the subsystem or pathway that their identifiers have in BiGG, VMH, KEGG or MetaCyc, so a group may be only a fragment of its pathway.
Identifiers like sdz:Asd1617_00381 are KEGG genes, often of other species, which seem to stand in for this genome's matching genes.

- Pantoate + NADP <=> 2-Dehydropantoate + NADPH + H+ in the cytosol. (R)-Pantoate:NADP+ 2-oxidoreductase (EC 1.1.1.169), encoded by sdz:Asd1617_00381 or mrm:A7982_01175.
- 2 Pyruvate + H+ => ALCTT + CO2 in the cytosol. Acetolactate Synthase (EC 2.2.1.6), encoded by anr:Ana3638_14435 or acel:acsn021_33010.
- NADPH + H+ + ALCTT <=> NADP + 2,3-Dihydroxy-isovalerate in the cytosol. 2,3-Dihydroxy-3-Methylbutanoate:Nadp+ Oxidoreductase (Isomerizing) (EC 1.1.1.86), encoded by bhu:bhn_I1558.
- 2,3-Dihydroxy-isovalerate => H2O + 3-Methyl-2-oxobutanoate in the cytosol. 2,3-Dihydroxy-3-methylbutanoate hydro-lyase (EC 4.2.1.9), encoded by rix:RO1_05280.
- PAN + ATP <=> 4-phosphopantothenate + ADP + H+ in the cytosol. ATP:pantothenate 4'-phosphotransferase (EC 2.7.1.33), encoded by blab:EYS05_14620.
- ATP + L-Cysteine + 4-phosphopantothenate => PPi + AMP + 2 H+ + (R)-4'-Phosphopantothenoyl-L-cysteine in the cytosol. (R)-4'-Phosphopantothenate:L-cysteine ligase (EC 6.3.2.5, 6.3.2.51), no gene assigned.
- N-Pantothenoylcysteine + ATP <=> (R)-4'-Phosphopantothenoyl-L-cysteine + ADP + H+ in the cytosol. ATP:pantothenate 4'-phosphotransferase (EC 2.7.1.33), encoded by blab:EYS05_14620.
- apo-ACP + CoA <=> Adenosine 3-5-bisphosphate + ACP in the cytosol. CoA:apo-[acyl-carrier-protein] pantetheinephosphotransferase (EC 2.7.8.-, 2.7.8.7), encoded by hsd:SD1D_0734.
- N-Pantothenoylcysteine + H+ => CO2 + Pantetheine in the cytosol. N-((R)-Pantothenoyl)-L-cysteine carboxy-lyase (EC 4.1.1.30), no gene assigned.
- Pantetheine + ATP <=> Phosphopantetheine + ADP + H+ in the cytosol. ATP:pantothenate 4'-phosphotransferase (EC 2.7.1.33, 2.7.1.34), encoded by blab:EYS05_14620.
- ATP + Phosphopantetheine => PPi + Dephospho-CoA in the cytosol. Pantetheine-Phosphate Adenylyltransferase (EC 2.7.7.3), encoded by bpro:PMF13cell1_04149.
- ATP + Dephospho-CoA => ADP + CoA + H+ in the cytosol. Dephospho-Coa Kinase (EC 2.7.1.24), encoded by bprl:CL2_31100.

Genes: rix:RO1_05280, sdz:Asd1617_00381, mrm:A7982_01175, anr:Ana3638_14435, acel:acsn021_33010, blab:EYS05_14620, bhu:bhn_I1558, hsd:SD1D_0734, bpro:PMF13cell1_04149, bprl:CL2_31100